Organism: Prevotella communis. Proteins placed by automatic annotation (unreviewed entries).

Member: phenylacetate--CoA ligase (EC 6.2.1.30). Genes: SAMN04487901_101289 (A0A1G7SEV5), SAMN04487901_101288 (A0A1G7SGR6)
  2-phenylacetate + ATP + CoA = phenylacetyl-CoA + AMP + diphosphate [RHEA:20956]

Pathway: phenylacetate degradation (aromatic compound metabolism) in Prevotella communis.
